Pathway: Methane metabolism - Stenotrophomonas acidaminiphila
KEGG pathway sacz00680
Organism: Stenotrophomonas acidaminiphila (Prokaryotes > Bacteria > other Gammaproteobacteria > Stenotrophomonas)
Derived from the reference map by orthology, which does not show that the pathway is active here.
Class: Metabolism > Energy metabolism

## Formaldehyde assimilation, serine pathway (module M00346, partly present)
Step 1: Glycine => L-Serine. 5,10-Methylenetetrahydrofolate + Glycine + H2O <=> Tetrahydrofolate + L-Serine (R00945, EC 2.1.2.1). Catalysed by glycine hydroxymethyltransferase: glyA_1 (AOT14_16760), glyA_2 (AOT14_30220).
Step 2: L-Serine => Hydroxypyruvate. Reaction R00588. No gene is listed for this step.
Step 3: Hydroxypyruvate => D-Glycerate. Reaction R01388. No gene is listed for this step.
Step 4: D-Glycerate => 2-Phospho-D-glycerate. Reaction R08572. No gene is listed for this step.
Step 5: 2-Phospho-D-glycerate <=> Phosphoenolpyruvate. 2-Phospho-D-glycerate <=> Phosphoenolpyruvate + H2O (R00658, EC 4.2.1.11). Catalysed by enolase 1/2/3: eno (AOT14_14590).
Step 6: Phosphoenolpyruvate => Oxaloacetate. Orthophosphate + Oxaloacetate <=> H2O + Phosphoenolpyruvate + CO2 (R00345, EC 4.1.1.31). Catalysed by phosphoenolpyruvate carboxylase: ppc (AOT14_29790).
Step 7: Oxaloacetate => (S)-Malate. (S)-Malate + NAD+ <=> Oxaloacetate + NADH + H+ (R00342, EC 1.1.1.37). Catalysed by malate dehydrogenase: mdh (AOT14_08890).
Step 8: (S)-Malate => L-Malyl-CoA. Reaction R01256. No gene is listed for this step.
Step 9: L-Malyl-CoA => Glyoxylate. L-Malyl-CoA <=> Acetyl-CoA + Glyoxylate (R00473, EC 4.1.3.24). Catalysed by malyl-CoA/(S)-citramalyl-CoA lyase: mcl1 (AOT14_23590).
Step 10: Glyoxylate => Glycine. Reaction R00588. No gene is listed for this step.

## Serine biosynthesis, glycerate-3P => serine (module M00020, partly present)
Step 1: 3-Phospho-D-glycerate => 3-Phosphonooxypyruvate. 3-Phospho-D-glycerate + NAD+ <=> 3-Phosphonooxypyruvate + NADH + H+ (R01513, EC 1.1.1.95). Catalysed by D-3-phosphoglycerate dehydrogenase / 2-oxoglutarate reductase: serA (AOT14_20600).
Step 2: 3-Phosphonooxypyruvate => O-Phospho-L-serine. O-Phospho-L-serine + 2-Oxoglutarate <=> 3-Phosphonooxypyruvate + L-Glutamate (R04173, EC 2.6.1.52). Catalysed by phosphoserine aminotransferase: serC (AOT14_22320).
Step 3: O-Phospho-L-serine => L-Serine. Reaction R00582. No gene is listed for this step.

## Further reactions
* Acetate <=> Acetyl phosphate. ATP + Acetate <=> ADP + Acetyl phosphate (R00315, EC 2.7.2.1). Catalysed by acetate kinase: ackA (AOT14_21360), tdcD (AOT14_32440).
* Acetyl phosphate <=> Acetyl-CoA. Acetyl-CoA + Orthophosphate <=> CoA + Acetyl phosphate (R00230, EC 2.3.1.8). Catalysed by phosphate acetyltransferase: pta (AOT14_21190), AOT14_32420.
* Acetate <=> Acetyl-CoA. ATP + Acetate + CoA <=> AMP + Diphosphate + Acetyl-CoA (R00235, EC 6.2.1.1). Catalysed by acetyl-CoA synthetase: acsA (AOT14_36510).
* (2R)-3-Sulfolactate => 3-Sulfopyruvate. (2R)-3-Sulfolactate + NAD+ <=> 3-Sulfopyruvate + NADH + H+ (R07136, EC 1.1.1.37). Catalysed by malate dehydrogenase: mdh.
* Glycerone phosphate <=> D-Fructose 1,6-bisphosphate. D-Fructose 1,6-bisphosphate <=> Glycerone phosphate + D-Glyceraldehyde 3-phosphate (R01068, EC 4.1.2.13). Catalysed by fructose-bisphosphate aldolase, class I: alf1 (AOT14_27960).
* D-Fructose 1,6-bisphosphate => D-Fructose 6-phosphate. D-Fructose 1,6-bisphosphate + H2O <=> D-Fructose 6-phosphate + Orthophosphate (R00762, EC 3.1.3.11). Catalysed by fructose-1,6-bisphosphatase I: AOT14_00160.
* D-Fructose 6-phosphate => D-Fructose 1,6-bisphosphate. ATP + D-Fructose 6-phosphate <=> ADP + D-Fructose 1,6-bisphosphate (R00756, EC 2.7.1.11). Catalysed by ATP-dependent phosphofructokinase / diphosphate-dependent phosphofructokinase: pfk (AOT14_28750).
* L-Serine => 5,10-Methylenetetrahydromethanopterin. L-Serine + 5,6,7,8-Tetrahydromethanopterin <=> 5,10-Methylenetetrahydromethanopterin + Glycine + H2O (R09099, EC 2.1.2.1). Catalysed by glycine hydroxymethyltransferase: glyA_1, glyA_2.
* 2-Phospho-D-glycerate <=> 3-Phospho-D-glycerate (R01518, EC 5.4.2.11). Catalysed by 2,3-bisphosphoglycerate-dependent phosphoglycerate mutase: gpmA (AOT14_11830).
* Pyruvate => Phosphoenolpyruvate. ATP + Pyruvate + H2O <=> AMP + Phosphoenolpyruvate + Orthophosphate (R00199, EC 2.7.9.2). Catalysed by pyruvate, water dikinase: pps (AOT14_17450).
* S-(Hydroxymethyl)glutathione => S-Formylglutathione. S-(Hydroxymethyl)glutathione + NAD+ <=> S-Formylglutathione + NADH + H+ (R06983, EC 1.1.1.284). Catalysed by S-(hydroxymethyl)glutathione dehydrogenase / alcohol dehydrogenase: adhC (AOT14_07450).
* S-Formylglutathione => Formate. S-Formylglutathione + H2O <=> Formate + Glutathione (R00527, EC 3.1.2.12). Catalysed by S-formylglutathione hydrolase: AOT14_07460.
